Folate biosynthesis in Thermogladius calderae 1633

Genome GCF_000264495.1 (Crenarchaeota); 2 of 9 orthologous groups present.

- FolE2, GTP cyclohydrolase II (COG1469; EC 3.5.4.16): TCELL_RS04310 (WP_014737500.1, 262 aa)
  GTP + H2O = 7,8-dihydroneopterin 3'-triphosphate + formate + H(+)
- FolP, Dihydropteroate synthase (COG0294; EC 2.5.1.15): TCELL_RS04375 (WP_014737513.1, 515 aa), TCELL_RS04870 (WP_014737613.1, 290 aa)
  (7,8-dihydropterin-6-yl)methyl diphosphate + 4-aminobenzoate = 7,8-dihydropteroate + diphosphate
Not found in this genome: FolE (COG0302), NIF3 (COG0327), PhoA (COG1785), FolB (COG1539), FolK (COG0801), FolC (COG0285), FolA (COG0262)
